Organism: Azospirillum brasilense Sp 7, genome GCF_001315015.1 (Alphaproteobacteria); 9 of 11 orthologous groups of one pathway present.

- Gdh, Glucose 1-dehydrogenase (COG1063; EC 1.1.1.47): AMK58_RS04125 (WP_035675290.1, 391 aa), AMK58_RS14180 (WP_035677596.1, 390 aa), AMK58_RS15195 (WP_035677010.1, 334 aa)
- Gld, Glucose 1-dehydrogenase (COG2303; EC 1.1.5.9): AMK58_RS15605 (WP_035676856.1, 537 aa), AMK58_RS24210 (WP_035680203.1, 557 aa), AMK58_RS24990 (WP_035682792.1, 523 aa)
- Gnl, Gluconolactonase (COG3386; EC 3.1.1.17): AMK58_RS22760 (WP_079285552.1, 304 aa), AMK58_RS27055 (WP_059399684.1, 290 aa), AMK58_RS27390 (WP_035682501.1, 294 aa), AMK58_RS29585 (WP_079285388.1, 304 aa)
- GntK, Gluconate kinase (COG3265; EC 2.7.1.12): AMK58_RS16625 (WP_051140407.1, 183 aa)
- Gad, Gluconate dehydratase (COG4948; EC 4.2.1.39): AMK58_RS04455 (WP_035672145.1, 332 aa), AMK58_RS10635 (WP_079285083.1, 430 aa), AMK58_RS14460 (WP_035677498.1, 391 aa)
- CutA, Glyceraldehyde dehydrogenase large chain (COG1529; EC 1.2.99.8): AMK58_RS05690 (WP_035672795.1, 772 aa), AMK58_RS07565 (WP_035673771.1, 796 aa), AMK58_RS14580 (WP_035677422.1, 730 aa), AMK58_RS19140 (WP_104675394.1, 758 aa), AMK58_RS26000 (WP_035682132.1, 789 aa), AMK58_RS26330 (WP_059399654.1, 733 aa), AMK58_RS28100 (WP_059399764.1, 734 aa)
- CutB, Glyceraldehyde dehydrogenase medium chain (COG1319; EC 1.2.99.8): AMK58_RS07560 (WP_035673770.1, 264 aa), AMK58_RS14575 (WP_035677425.1, 316 aa), AMK58_RS19135 (WP_035678726.1, 332 aa), AMK58_RS26005 (WP_035682134.1, 270 aa)
- CutC, Glyceraldehyde dehydrogenase small chain (COG2080; EC 1.2.99.8): AMK58_RS07570 (WP_035673773.1, 165 aa), AMK58_RS14570 (WP_059399114.1, 227 aa), AMK58_RS19130 (WP_051140596.1, 178 aa), AMK58_RS26335 (WP_035682261.1, 152 aa), AMK58_RS28105 (WP_059399765.1, 158 aa)
- GckA, Glycerate 2-kinase (COG2379; EC 2.7.1.165): AMK58_RS06965 (WP_035673446.1, 420 aa)
Not found in this genome: GntF (COG1070), GarK (COG1929)

Pathway or system: Non-phosphorylated Entner-Doudoroff pathway.
